L-cysteine biosynthesis in Flintibacter faecis

Class: Amino-acid biosynthesis. Proteins placed by automatic annotation (unreviewed entries).

Sub-pathway: L-cysteine from L-serine
Step 1 of 2: serine O-acetyltransferase (EC 2.3.1.30). Genes: cysE (H8S55_05690, A0A8J6J464)
  L-serine + acetyl-CoA = O-acetyl-L-serine + CoA [RHEA:24560]
Step 2 of 2: cysteine synthase (EC 2.5.1.47). Genes: cysK (H8S55_03420, A0A8J6J272)
  O-acetyl-L-serine + hydrogen sulfide = L-cysteine + acetate [RHEA:14829]
